# Ubiquinone and other terpenoid-quinone biosynthesis - Australozyma saopauloensis
KEGG pathway asau00130
Organism: Australozyma saopauloensis (Eukaryotes > Fungi > Ascomycetes > Pichiomycetes)
Genes are placed on KEGG's reference pathway by orthology. The organism may not use every step.
Class: Metabolism > Metabolism of cofactors and vitamins

Ubiquinone (UQ), also called coenzyme Q, and plastoquinone (PQ) are electron carriers in oxidative phosphorylation and photosynthesis, respectively. The quinoid nucleus of ubiquinone is derived from the shikimate pathway; 4-hydroxybenzoate is directly formed from chorismate in bacteria, while it can be formed from either chorismate or tyrosine in yeast. The following biosynthesis of terpenoid moiety involves reactions of prenylation, decarboxylation, and three hydroxylations alternating with three methylations. The order of these reactions are somewhat different between bacteria and yeast. Phylloquinone (vitamin K1), menaquinone (vitamin K2), and tocopherol (vitamin E) are fat-soluble vitamins. Phylloquinone is a compound present in all photosynthetic plants serving as a cofactor for photosystem I-mediated electron transport. Menaquinone is an obligatory component of the electron-transfer pathway in bacteria.

## Ubiquinone biosynthesis, eukaryotes, 4-hydroxybenzoate + polyprenyl-PP => ubiquinone (module M00128, complete in this genome)
1. 4-Hydroxybenzoate + all-trans-Polyprenyl diphosphate => 4-Hydroxy-3-polyprenylbenzoate. all-trans-Polyprenyl diphosphate + 4-Hydroxybenzoate <=> 4-Hydroxy-3-polyprenylbenzoate + Diphosphate (R05000, EC 2.5.1.39). Catalysed by 4-hydroxybenzoate polyprenyltransferase: PUMCH_001641 (88172706).
2. 4-Hydroxy-3-polyprenylbenzoate => 3,4-Dihydroxy-5-polyprenylbenzoate. 4-Hydroxy-3-polyprenylbenzoate + 2 Reduced [2Fe-2S] ferredoxin + Oxygen + 2 H+ <=> 3,4-Dihydroxy-5-polyprenylbenzoate + 2 Oxidized [2Fe-2S] ferredoxin + H2O (R08770, EC 1.14.15.45). Catalysed by 4-hydroxy-3-polyprenylbenzoate 5-hydroxylase / 2-methoxy-6-polyprenylphenol 4-hydroxylase: COQ6 (88174326).
3. 3,4-Dihydroxy-5-polyprenylbenzoate => 3-Methoxy-4-hydroxy-5-polyprenylbenzoate. 3,4-Dihydroxy-5-polyprenylbenzoate + S-Adenosyl-L-methionine <=> 3-Methoxy-4-hydroxy-5-polyprenylbenzoate + S-Adenosyl-L-homocysteine (R08771, EC 2.1.1.114). Catalysed by polyprenyldihydroxybenzoate methyltransferase / 3-demethylubiquinol 3-O-methyltransferase: COQ3 (88175525).
4. 3-Methoxy-4-hydroxy-5-polyprenylbenzoate => 2-Polyprenyl-6-methoxyphenol. 3-Methoxy-4-hydroxy-5-polyprenylbenzoate <=> 2-Polyprenyl-6-methoxyphenol + CO2 (R08772, EC 4.1.1.130). Catalysed by 4-hydroxy-3-methoxy-5-polyprenylbenzoate decarboxylase: COQ4 (88173480).
5. 2-Polyprenyl-6-methoxyphenol => 2-Methoxy-6-all-trans-polyprenyl-1,4-benzoquinol. 2-Polyprenyl-6-methoxyphenol + 2 Reduced [2Fe-2S] ferredoxin + Oxygen + 2 H+ <=> 2-Methoxy-6-all-trans-polyprenyl-1,4-benzoquinol + 2 Oxidized [2Fe-2S] ferredoxin + H2O (R13426, EC 1.14.15.46). Catalysed by 4-hydroxy-3-polyprenylbenzoate 5-hydroxylase / 2-methoxy-6-polyprenylphenol 4-hydroxylase: COQ6.
6. 2-Methoxy-6-all-trans-polyprenyl-1,4-benzoquinol => 5-Methoxy-2-methyl-3-(all-trans-polyprenyl)benzene-1,4-diol. S-Adenosyl-L-methionine + 2-Methoxy-6-all-trans-polyprenyl-1,4-benzoquinol <=> S-Adenosyl-L-homocysteine + 5-Methoxy-2-methyl-3-(all-trans-polyprenyl)benzene-1,4-diol (R09737, EC 2.1.1.201). Catalysed by 2-methoxy-6-polyprenyl-1,4-benzoquinol methylase: COQ5 (88171951).
7. 5-Methoxy-2-methyl-3-(all-trans-polyprenyl)benzene-1,4-diol <=> 2-Polyprenyl-3-methyl-6-methoxy-1,4-benzoquinone. Reaction R13456. No gene is listed for this step.
8. 2-Polyprenyl-3-methyl-6-methoxy-1,4-benzoquinone => 2-Polyprenyl-3-methyl-5-hydroxy-6-methoxy-1,4-benzoquinone. 2-Polyprenyl-3-methyl-6-methoxy-1,4-benzoquinone + NADH + Oxygen <=> 2-Polyprenyl-3-methyl-5-hydroxy-6-methoxy-1,4-benzoquinone + NAD+ + H2O (R13408, EC 1.14.13.253). Catalysed by 3-demethoxyubiquinone 3-hydroxylase (NADH): PUMCH_003631 (88174694).
9. 2-Polyprenyl-3-methyl-5-hydroxy-6-methoxy-1,4-benzoquinone <=> Ubiquinone. 2-Polyprenyl-3-methyl-5-hydroxy-6-methoxy-1,4-benzoquinone + S-Adenosyl-L-methionine <=> Ubiquinone + S-Adenosyl-L-homocysteine (R08781, EC 2.1.1.64). Catalysed by polyprenyldihydroxybenzoate methyltransferase / 3-demethylubiquinol 3-O-methyltransferase: COQ3.

## Further reactions
* Phylloquinone => Phylloquinol. Phylloquinone + NADH + H+ <=> Phylloquinol + NAD+ (R03816, EC 1.6.5.2). Catalysed by NAD(P)H dehydrogenase (quinone): PST3 (88176142), PUMCH_005084 (88176143).
* Menaquinone => Menaquinol. Menaquinone + H+ + NADH <=> Menaquinol + NAD+ (R02964, EC 1.6.5.2). Catalysed by NAD(P)H dehydrogenase (quinone): PST3, PUMCH_005084.
* L-Tyrosine => 3-(4-Hydroxyphenyl)pyruvate. L-Tyrosine + 2-Oxoglutarate <=> 3-(4-Hydroxyphenyl)pyruvate + L-Glutamate (R00734, EC 2.6.1.5, 2.6.1.57). Catalysed by aromatic amino acid aminotransferase I / 2-aminoadipate transaminase: ARO8 (88176107).
* 3-(4-Hydroxyphenyl)pyruvate => Homogentisate. 3-(4-Hydroxyphenyl)pyruvate + Oxygen <=> Homogentisate + CO2 (R02521, EC 1.13.11.27). Catalysed by 4-hydroxyphenylpyruvate dioxygenase: PUMCH_002094 (88173159).
* 2-Hexaprenyl-3-methyl-5-hydroxy-6-methoxy-1,4-benzoquinone => Ubiquinone. 2-Hexaprenyl-3-methyl-5-hydroxy-6-methoxy-1,4-benzoquinone + S-Adenosyl-L-methionine <=> Ubiquinone-6 + S-Adenosyl-L-homocysteine (R02175, EC 2.1.1.64). Catalysed by polyprenyldihydroxybenzoate methyltransferase / 3-demethylubiquinol 3-O-methyltransferase: COQ3.
* S-Adenosyl-L-methionine + 3-Demethylubiquinone-9 <=> S-Adenosyl-L-homocysteine + Ubiquinone-9 (R07235, EC 2.1.1.64). Catalysed by polyprenyldihydroxybenzoate methyltransferase / 3-demethylubiquinol 3-O-methyltransferase: COQ3.
* 2-Polyprenyl-6-methoxyphenol + Oxygen <=> 2-Polyprenyl-6-methoxy-1,4-benzoquinone + H2O (R08773, EC 1.14.13.-). Catalysed by 4-hydroxy-3-polyprenylbenzoate 5-hydroxylase / 2-methoxy-6-polyprenylphenol 4-hydroxylase: COQ6.
* 2-Polyprenyl-6-methoxy-1,4-benzoquinone + S-Adenosyl-L-methionine <=> 2-Polyprenyl-3-methyl-6-methoxy-1,4-benzoquinone + S-Adenosyl-L-homocysteine (R08774). Catalysed by 2-methoxy-6-polyprenyl-1,4-benzoquinol methylase: COQ5.

## Modules complete in this genome
* Ubiquinone biosynthesis, eukaryotes, 4-hydroxybenzoate + polyprenyl-PP => ubiquinone (M00128)
